Organism: Phaeomoniella chlamydospora. Proteins placed by automatic annotation (unreviewed entries).

Sub-pathway: phosphatidylethanolamine from CDP-diacylglycerol
Step 2 of 2: phosphatidylserine decarboxylase (EC 4.1.1.65). Genes: PSD1 (UCRPC4_g05576, A0A0G2E3Y8), PSD2 (UCRPC4_g04099, A0A0G2EF07)
  a 1,2-diacyl-sn-glycero-3-phospho-L-serine + H(+) = a 1,2-diacyl-sn-glycero-3-phosphoethanolamine + CO2 [RHEA:20828]

Not placed at a step:
Other members. Genes: UCRPC4_g00472 (A0A0G2F2Y8)

Pathway: phosphatidylethanolamine biosynthesis (phospholipid metabolism) in Phaeomoniella chlamydospora.
